Organism: Ruminococcus bovis. Proteins placed by automatic annotation (unreviewed entries).

Sub-pathway: acetyl-CoA from acetate
Step 1 of 2: acetate kinase (EC 2.7.2.1). Genes: ackA (E5Z56_08510, A0A4P8XW77)
  acetate + ATP = acetyl phosphate + ADP [RHEA:11352]

Pathway: acetyl-CoA biosynthesis (metabolic intermediate biosynthesis) in Ruminococcus bovis.
